L-cysteine biosynthesis in Streptomyces dangxiongensis

Class: Amino-acid biosynthesis. Proteins placed by automatic annotation (unreviewed entries).

Sub-pathway: L-cysteine from L-homocysteine and L-serine
Step 1 of 2: cystathionine beta-synthase (EC 4.2.1.22). Genes: D9753_21105 (A0A3G2JKW1)
  L-homocysteine + L-serine = L,L-cystathionine + H2O [RHEA:10112]
